Organism: Pieris macdunnoughi. Proteins placed by automatic annotation (unreviewed entries).

Sub-pathway: pyridoxine 5'-phosphate from D-erythrose 4-phosphate
Step 3 of 5: phosphoserine transaminase (EC 2.6.1.52). Genes: PMACD_LOCUS16594 (A0A821YI69)
  O-phospho-L-serine + 2-oxoglutarate = 3-phosphooxypyruvate + L-glutamate [RHEA:14329]
  4-(phosphooxy)-L-threonine + 2-oxoglutarate = (R)-3-hydroxy-2-oxo-4-phosphooxybutanoate + L-glutamate [RHEA:16573]
Step 3 of 5: phosphoserine transaminase (EC 2.6.1.52). Genes: PMACD_LOCUS1644 (A0A821MCY5), PMACD_LOCUS16595 (A0A821Y7B9)
  4-(phosphooxy)-L-threonine + 2-oxoglutarate = (R)-3-hydroxy-2-oxo-4-phosphooxybutanoate + L-glutamate [RHEA:16573]
  O-phospho-L-serine + 2-oxoglutarate = 3-phosphooxypyruvate + L-glutamate [RHEA:14329]

Pathway: pyridoxine 5'-phosphate biosynthesis (cofactor biosynthesis) in Pieris macdunnoughi.
